Monobactam biosynthesis - Methanosarcina vacuolata
KEGG pathway mvc00261
Organism: Methanosarcina vacuolata (Prokaryotes > Archaea > Methanobacteriota > Methanosarcina)
The steps and any description are KEGG's general ones. This genome's genes are matched to them by orthology.
Class: Metabolism > Biosynthesis of other secondary metabolites

Monobactams are beta-lactam antibiotics containing a monocyclic beta-lactam nucleus, which is structurally different from penicillin and cephalosporin core structures with another fused ring. This diagram shows biosynthesis of nocardicin A, a naturally occurring monobactam, via the pentapeptide formed by condensation of L-4-hydroxyphenylglycine (L-pHPG), L-arginine and L-serine. Other naturally occurring monobactams are also shown but the biosynthetic pathway is not yet fully characterized. Sulfazecin and other 3-aminomonobactamic acid derivatives are derived from serine or threonine, and tabtoxinine-beta-lactam is a phytotoxin. Aztreonam, a synthetic monobactam originally isolated as SQ 26,180 from Chromobacterium violaceum, is the first clinically used monobactam.

[Reactions]
- L-Aspartate => 4-Phospho-L-aspartate. ATP + L-Aspartate <=> ADP + 4-Phospho-L-aspartate (R00480, EC 2.7.2.4). Catalysed by aspartate kinase: MSVAZ_3379.
- Pyruvate + L-Aspartate 4-semialdehyde => (2S,4S)-4-Hydroxy-2,3,4,5-tetrahydrodipicolinate. L-Aspartate 4-semialdehyde + Pyruvate <=> (2S,4S)-4-Hydroxy-2,3,4,5-tetrahydrodipicolinate + H2O (R10147, EC 4.3.3.7). Catalysed by 4-hydroxy-tetrahydrodipicolinate synthase: MSVAZ_0122.
- (2S,4S)-4-Hydroxy-2,3,4,5-tetrahydrodipicolinate => 2,3,4,5-Tetrahydrodipicolinate. 2,3,4,5-Tetrahydrodipicolinate + NAD+ + H2O <=> (2S,4S)-4-Hydroxy-2,3,4,5-tetrahydrodipicolinate + NADH + H+ (R04198, EC 1.17.1.8). Catalysed by 4-hydroxy-tetrahydrodipicolinate reductase: MSVAZ_0121.
- (2S,4S)-4-Hydroxy-2,3,4,5-tetrahydrodipicolinate => 2,3,4,5-Tetrahydrodipicolinate. 2,3,4,5-Tetrahydrodipicolinate + NADP+ + H2O <=> (2S,4S)-4-Hydroxy-2,3,4,5-tetrahydrodipicolinate + NADPH + H+ (R04199, EC 1.17.1.8). Catalysed by 4-hydroxy-tetrahydrodipicolinate reductase: MSVAZ_0121.

[Other genes on the map]
- MSVAZ_0303: Aspartate-semialdehyde dehydrogenase [K00133; EC 1.2.1.11]

[Compounds on the reference map, across all species]
S-Adenosyl-L-methionine; Pyruvate; L-Aspartate; Sulfate; L-Arginine; L-Serine; L-Tyrosine; L-Threonine; Adenylyl sulfate; L-Aspartate 4-semialdehyde; Isonocardicin A; 3-(4-Hydroxyphenyl)pyruvate; Nocardicin E; Nocardicin A; 4-Phospho-L-aspartate; (S)-4-Hydroxymandelate; 4-Hydroxyphenylglyoxylate; 2,3,4,5-Tetrahydrodipicolinate; N-Acetyl-L-2-amino-6-oxopimelate; L-4-Hydroxyphenylglycine; SQ 26180; Nocardicin C; Isonocardicin C; Nocardicin G; (2S,4S)-4-Hydroxy-2,3,4,5-tetrahydrodipicolinate; C20911; C20912; C20913; C20914; C20915; C20916; Tabtoxin; Tabtoxinine-beta-lactam; Isotabtoxin; Tabtoxinine-delta-lactam; N1-Acetyl-tabtoxinine-beta-lactam; Sulfazecin; MM 42842; 3alpha-Hydroxy-3-aminoacylmonobactamic acid

[Related pathways]
- Alanine, aspartate and glutamate metabolism; Glycine, serine and threonine metabolism; Lysine biosynthesis; Phenylalanine, tyrosine and tryptophan biosynthesis
